One subsystem of EMBL GEMs Oblitimonas alkaliphila B4199, a genome-scale metabolic model of Oblitimonas alkaliphila B4199: 6 reactions and 6 genes.
The model file names no subsystems; reactions are grouped by the subsystem or pathway that their identifiers have in BiGG, VMH, KEGG or MetaCyc, so a group may be only a fragment of its pathway.

- Isocitrate => Glyoxylate + Succinate in the cytosol. Isocitrate lyase (EC 4.1.3.1), encoded by AKN87_RS05260 [WP_053102706_1].
- Acetyl-CoA + Glyoxylate + H2O => Coenzyme A + H+ + L-Malate in the cytosol. Malate synthase (EC 2.3.3.9), encoded by AKN87_RS10225 [WP_053103353_1].
- L-Malate + Nicotinamide adenine dinucleotide => CO2 + Nicotinamide adenine dinucleotide - reduced + Pyruvate in the cytosol. Malic enzyme (NAD) (EC 1.1.1.39), encoded by AKN87_RS06965 [WP_053100541_1].
- H2O + Diphosphate => H+ + 2 Phosphate in the cytosol. Inorganic diphosphatase (EC 3.6.1.1), encoded by ppa [WP_053100459_1].
- CO2 + H2O + Phosphoenolpyruvate => H+ + Oxaloacetate + Phosphate in the cytosol. Phosphoenolpyruvate carboxylase (EC 4.1.1.31), encoded by ppc [WP_053103487_1].
- ATP + Oxaloacetate => ADP + CO2 + Phosphoenolpyruvate in the cytosol. Phosphoenolpyruvate carboxykinase (EC 4.1.1.49), encoded by AKN87_RS10690 [WP_053103412_1].

Subsystem: Anaplerotic Reactions